[NiFe] hydrogenase maturation in Candidatus Nitrospira nitrosa

Class: Protein modification. Proteins placed by automatic annotation (unreviewed entries).

Member. Genes: hypF (COMA1_10783, A0A0S4L7I1)
  C-terminal L-cysteinyl-[HypE protein] + carbamoyl phosphate + ATP + H2O = C-terminal S-carboxamide-L-cysteinyl-[HypE protein] + AMP + phosphate + diphosphate + H(+) [RHEA:55636]
